MapMan bin: Solute transport > carrier-mediated transport > MFS superfamily > phosphate transporter (PHT4)
Species: Erigeron canadensis
Database: MapMan bin assignment (PLAZA 5.0)
Identifier: 24.2.2.7
Parent bin: Solute transport > carrier-mediated transport > MFS superfamily

Genes assigned to this bin (7):
ECA234G1709 ECA247G2255 ECA248G1911 ECA236G2849 ECA234G0940 ECA247G3872 ECA233G3039
